One subsystem of Aeromonadaceae.ensembl (danielriosgarza/NutritionOrNature), a genome-scale metabolic model of Aeromonas cavernicola: 9 reactions and 6 genes.
The model file names no subsystems; reactions are grouped by the subsystem or pathway that their identifiers have in BiGG, VMH, KEGG or MetaCyc, so a group may be only a fragment of its pathway.

1. Thiamin hydrolase, EC 3.5.99.2
   H2O + Thiamin => 4-Methyl-5--2-hydroxyethyl-thiazole + Toxopyrimidine + H+  (cytosol)
   Genes: 1006623.3.peg.2273

2. ATP:4-amino-5-hydroxymethyl-2-methylpyrimidine 5-phosphotransferase, EC 2.7.1.49
   Toxopyrimidine + ATP <=> 4-Amino-5-phosphomethyl-2-methylpyrimidine + H+ + ADP  (cytosol)
   Genes: 1006623.3.peg.1463

3. ATP:4-amino-2-methyl-5-phosphomethylpyrimidine phosphotransferase, EC 2.7.4.7
   4-Amino-5-phosphomethyl-2-methylpyrimidine + ATP + H+ <=> 4-Amino-2-methyl-5-diphosphomethylpyrimidine + ADP  (cytosol)
   Genes: 1006623.3.peg.1463

4. 2-methyl-4-amino-5-hydroxymethylpyrimidine-diphosphate:4-methyl-5-(2-phosphoethyl)-thiazole 2-methyl-4-aminopyridine-5-methenyltransferase, EC 2.5.1.3
   4-Amino-2-methyl-5-diphosphomethylpyrimidine + 4-Methyl-5--2-phosphoethyl-thiazole <=> Thiamine phosphate + PPi  (cytosol)
   Genes: 1006623.3.peg.1463

5. ATP:thiamin-phosphate phosphotransferase, EC 2.7.4.16
   Thiamine phosphate + H+ + ATP <=> TPP + ADP  (cytosol)
   Genes: 1006623.3.peg.252

6. ATP:thiamine phosphotransferase, EC 2.7.1.89
   ATP + Thiamin <=> H+ + Thiamine phosphate + ADP  (cytosol)
   Genes: 1006623.3.peg.2151

7. ATP:4-methyl-5-(2-hydroxyethyl)-thiazole 2-phosphotransferase, EC 2.7.1.50
   4-Methyl-5--2-hydroxyethyl-thiazole + ATP <=> 4-Methyl-5--2-phosphoethyl-thiazole + H+ + ADP  (cytosol)
   Genes: 1283284.3.peg.1334

8. 1-Deoxy-D-xylulose-5-phosphate pyruvate-lyase (carboxylating), EC 2.2.1.7
   Glyceraldehyde3-phosphate + Pyruvate + H+ => CO2 + 1-deoxy-D-xylulose5-phosphate  (cytosol)
   Genes: 1006623.3.peg.3535

9. ATP:thiamine diphosphotransferase, EC 2.7.6.2
   ATP + Thiamin => H+ + TPP + AMP  (cytosol)

Subsystem: Thiamine metabolism